Protein modification > lipidation > glycophosphatidylinositol (GPI) anchor addition > GPI pre-assembly > GPI N-acetylglucosamine transferase complex > component PIG-H
Oryza brachyantha, MapMan bin assignment (PLAZA 5.0)

Identifier: 18.3.4.1.1.3
Parent bin: Protein modification > lipidation > glycophosphatidylinositol (GPI) anchor addition > GPI pre-assembly > GPI N-acetylglucosamine transferase complex

Genes assigned to this bin (1):
- OB05G14270
